CTP biosynthesis via de novo pathway in Oryza meyeriana var. granulata

Class: Pyrimidine metabolism. Proteins placed by automatic annotation (unreviewed entries).

Sub-pathway: CTP from UDP
Step 2 of 2: CTP synthase (glutamine hydrolyzing) (EC 6.3.4.2). Genes: E2562_003998 (A0A6G1BHF6), E2562_018030 (A0A6G1C7J2), E2562_020825 (A0A6G1CHM7), E2562_036138 (A0A6G1E6B4), E2562_029251 (A0A6G1EQU9), E2562_029235 (A0A6G1EQW7)
  UTP + L-glutamine + ATP + H2O = CTP + L-glutamate + ADP + phosphate + 2 H(+) [RHEA:26426]

Not placed at a step:
Other members. Genes: E2562_011324 (A0A6G1BVI6), E2562_029686 (A0A6G1C104)
